Pyrimidine salvage in Pseudocitrobacter corydidari

Genome GCF_021172065.1 (Gammaproteobacteria); 10 of 11 orthologous groups present.

- Cdd, Cytidine deaminase (COG0295; EC 3.5.4.5): G163CM_RS02370 (WP_231826741.1, 294 aa)
- SsnA, Cytosine deaminase (COG0402; EC 3.5.4.1): G163CM_RS16140 (WP_231825626.1, 459 aa), G163CM_RS19740 (WP_231826046.1, 426 aa)
- Upp, Uracil phosphoribosyltransferase (COG0035; EC 2.4.2.9): G163CM_RS00850 (WP_015963457.1, 208 aa)
- Udk, Uridine kinase (COG0572; EC 2.7.1.48): G163CM_RS02805 (WP_015963820.1, 213 aa)
- DeoA, Thymidine phosphorylase (COG0213; EC 2.4.2.4): G163CM_RS14700 (WP_231825458.1, 440 aa)
- NrdB, Ribonucleotide reductase beta subunit (COG0208; EC 1.17.4.1): G163CM_RS02050 (WP_231826689.1, 376 aa), G163CM_RS23365 (WP_015963316.1, 320 aa)
- NrdA, Ribonucleotide reductase alpha subunit (COG0209; EC 1.17.4.1): G163CM_RS02055 (WP_231826690.1, 761 aa), G163CM_RS23370 (WP_231826447.1, 714 aa)
- Tdk, Thymidine kinase (COG1435; EC 2.7.1.21): G163CM_RS04780 (WP_231827082.1, 209 aa)
- Udp, Uridine phosphorylase (COG2820; EC 2.4.2.3): G163CM_RS16905 (WP_015966413.1, 253 aa)
- URH1, Pyrimidine-specific ribonucleoside hydrolase (COG1957; EC 3.2.2.8): G163CM_RS10975 (WP_231828189.1, 311 aa), G163CM_RS14370 (WP_231825416.1, 304 aa)
Not found in this genome: PyrR (COG2065)
